A KEGG organism pathway
Organism: Vulpes vulpes (red fox) (Eukaryotes > Animals > Mammals > Carnivora)
The steps and any description are KEGG's general ones. This genome's genes are matched to them by orthology.

## Interactions and regulation (reference wiring, genes placed by orthology)
- L-Glutamate activates GRIA1 group (GRIA1, GRIA2, GRIA3, GRIA4) and GRM1/GRM5.
- GRM1/GRM5 activates 112922087 [GNAQ].
- 112922087 [GNAQ] activates PLCB2 group (PLCB2, PLCB3, PLCB4, PLCB1).
- PLCB2 group activates Diacylglycerol.
- Diacylglycerol activates PRKCA/PRKCB/PRKCG.
- D-myo-Inositol 1,4,5-trisphosphate activates ITPR1/ITPR2/ITPR3.
- Calcium cation activates PRKCA/PRKCB/PRKCG.
- 2-Arachidonoylglycerol activates CNR1.
- CNR1 activates GNAI2 group (GNAI2, GNAI3, GNAI1, GNAO1, GNB1, GNB2, GNB3, GNB4, GNB5, GNG2, GNG3, GNG4, GNG5, GNG7, GNG8, GNG10, GNG14, GNG12, GNG13, GNGT1, GNGT2).
- GNAI2 group activates KCNJ3 group (KCNJ3, KCNJ6, KCNJ9, KCNJ5) and MAPK1 group (MAPK1, MAPK3, MAPK9, MAPK8, MAPK10, MAPK14, MAPK13, MAPK12, MAPK11).
- GNAI2 group inhibits CACNA1A/CACNA1B and ADCY1 group (ADCY1, ADCY2, ADCY3, ADCY4, ADCY5, ADCY6, ADCY7, ADCY8, ADCY9).
- Anandamide activates CNR1.
- ADCY1 group activates 3',5'-Cyclic AMP.
- 3',5'-Cyclic AMP activates PRKACA/PRKACB.
- 2-Arachidonoylglycerol is linked to CNR1 (relation type not given).
- CNR1 is linked to GNAI2 group (relation type not given).
- GNAI2 group is linked to ADCY1 group (relation type not given).
- ADCY1 group is linked to 3',5'-Cyclic AMP (relation type not given).
- 3',5'-Cyclic AMP is linked to PRKACA/PRKACB (relation type not given).
- PRKACA/PRKACB inhibits ND1 group (ND1, ND2, ND3, ND4, ND4L, ND5, ND6, NDUFV1, NDUFV2, NDUFV3, NDUFA1, NDUFA2, NDUFA3, COXFA4L2, COXFA4, NDUFA5, NDUFA6, NDUFA7, NDUFA8, NDUFA9, NDUFA10, NDUFAB1, NDUFA11, NDUFA12, NDUFA13, NDUFB1, NDUFB2, NDUFB3, NDUFB4, NDUFB5, NDUFB6, NDUFB7, NDUFB8, NDUFB9, NDUFB10, NDUFB11, NDUFS1, NDUFS2, NDUFS3, NDUFS4, NDUFS5, NDUFS6, NDUFS7, NDUFS8, NDUFC1, NDUFC2, 112921285 [NDUFV3], 112930992 [NDUFA1], 112926594 [NDUFA4], 112935298 [NDUFA5], 112921738 [NDUFB1]).
- Anandamide is linked to CNR1 (relation type not given).

## Genes
- MGLL (112914482): monoglyceride lipase [K01054; EC 3.1.1.23]
- PRKCA (112920728): protein kinase C alpha type [K02677; EC 2.7.11.13]
- ND1 (4355757): NADH dehydrogenase subunit 1 [K03878; EC 7.1.1.2]
- ND2 (4355758): NADH dehydrogenase subunit 2 [K03879; EC 7.1.1.2]
- ND3 (4355759): NADH dehydrogenase subunit 3 [K03880; EC 7.1.1.2]
- ND4 (4355760): NADH dehydrogenase subunit 4 [K03881; EC 7.1.1.2]
- ND4L (4355761): NADH dehydrogenase subunit 4L [K03882; EC 7.1.1.2]
- ND5 (4355762): NADH dehydrogenase subunit 5 [K03883; EC 7.1.1.2]
- ND6 (4355763): NADH dehydrogenase subunit 6 [K03884; EC 7.1.1.2]
- NDUFS1 (112922840): NADH-ubiquinone oxidoreductase 75 kDa subunit, mitochondrial [K03934; EC 7.1.1.2]
- NDUFS2 (112910060): NADH dehydrogenase [ubiquinone] iron-sulfur protein 2, mitochondrial [K03935; EC 7.1.1.2]
- NDUFS3 (112924059): NADH dehydrogenase [ubiquinone] iron-sulfur protein 3, mitochondrial [K03936; EC 7.1.1.2]
- NDUFS4 (112933775): NADH dehydrogenase [ubiquinone] iron-sulfur protein 4, mitochondrial [K03937]
- NDUFS5 (112914646): NADH dehydrogenase [ubiquinone] iron-sulfur protein 5 [K03938]
- NDUFS6 (112935439): NADH dehydrogenase [ubiquinone] iron-sulfur protein 6, mitochondrial [K03939]
- NDUFS7 (112935521): NADH dehydrogenase [ubiquinone] iron-sulfur protein 7, mitochondrial [K03940; EC 7.1.1.2]
- NDUFS8 (112924170): NADH dehydrogenase [ubiquinone] iron-sulfur protein 8, mitochondrial isoform X1 [K03941; EC 7.1.1.2]
- NDUFV1 (112924173): NADH dehydrogenase [ubiquinone] flavoprotein 1, mitochondrial [K03942; EC 7.1.1.2]
- NDUFV2 (112925281): NADH dehydrogenase [ubiquinone] flavoprotein 2, mitochondrial [K03943; EC 7.1.1.2]
- NDUFV3 (112908003): NADH dehydrogenase [ubiquinone] flavoprotein 3, mitochondrial isoform X1 [K03944]
- 112921285: LOW QUALITY PROTEIN: protein AF-9-like [K03944]
- NDUFA1 (112910581): NADH dehydrogenase [ubiquinone] 1 alpha subcomplex subunit 1 [K03945]
- 112930992: NADH dehydrogenase [ubiquinone] 1 alpha subcomplex subunit 1 [K03945]
- NDUFA2 (112934215): NADH dehydrogenase [ubiquinone] 1 alpha subcomplex subunit 2 [K03946]
- NDUFA3 (112909425): NADH dehydrogenase [ubiquinone] 1 alpha subcomplex subunit 3 [K03947]
- COXFA4L2 (112922356): NADH dehydrogenase [ubiquinone] 1 alpha subcomplex subunit 4-like 2 isoform X1 [K03948]
- COXFA4 (112923930): cytochrome c oxidase subunit NDUFA4 [K03948]
- 112926594: cytochrome c oxidase subunit NDUFA4 [K03948]
- NDUFA5 (112935100): NADH dehydrogenase [ubiquinone] 1 alpha subcomplex subunit 5 [K03949]
- 112935298: NADH dehydrogenase [ubiquinone] 1 alpha subcomplex subunit 5-like [K03949]
- NDUFA6 (112933985): NADH dehydrogenase [ubiquinone] 1 alpha subcomplex subunit 6 [K03950]
- NDUFA7 (112909652): NADH dehydrogenase [ubiquinone] 1 alpha subcomplex subunit 7 [K03951]
- NDUFA8 (112927842): NADH dehydrogenase [ubiquinone] 1 alpha subcomplex subunit 8 [K03952]
- NDUFA9 (112917371): NADH dehydrogenase [ubiquinone] 1 alpha subcomplex subunit 9, mitochondrial [K03953]
- NDUFA10 (112908750): NADH dehydrogenase [ubiquinone] 1 alpha subcomplex subunit 10, mitochondrial [K03954]
- NDUFAB1 (112908301): acyl carrier protein, mitochondrial [K03955]
- NDUFA11 (112911844): NADH dehydrogenase [ubiquinone] 1 alpha subcomplex subunit 11 [K03956]
- NDUFB1 (112909583): NADH dehydrogenase [ubiquinone] 1 beta subcomplex subunit 1 [K03957]
- 112921738: NADH dehydrogenase [ubiquinone] 1 beta subcomplex subunit 1 [K03957]
- NDUFB2 (112906994): NADH dehydrogenase [ubiquinone] 1 beta subcomplex subunit 2, mitochondrial [K03958]
- NDUFB3 (112922878): NADH dehydrogenase [ubiquinone] 1 beta subcomplex subunit 3 [K03959]
- NDUFB4 (112913474): NADH dehydrogenase [ubiquinone] 1 beta subcomplex subunit 4 [K03960]
- NDUFB5 (112926224): NADH dehydrogenase [ubiquinone] 1 beta subcomplex subunit 5, mitochondrial [K03961]
- NDUFB6 (112927561): NADH dehydrogenase [ubiquinone] 1 beta subcomplex subunit 6 [K03962]
- NDUFB7 (112908162): NADH dehydrogenase [ubiquinone] 1 beta subcomplex subunit 7 [K03963]
- NDUFB8 (112914900): NADH dehydrogenase [ubiquinone] 1 beta subcomplex subunit 8, mitochondrial [K03964]
- NDUFB9 (112915972): NADH dehydrogenase [ubiquinone] 1 beta subcomplex subunit 9 [K03965]
- NDUFB10 (112909101): NADH dehydrogenase [ubiquinone] 1 beta subcomplex subunit 10 [K03966]
- NDUFC1 (112931904): NADH dehydrogenase [ubiquinone] 1 subunit C1, mitochondrial [K03967]
- NDUFC2 (112928610): NADH dehydrogenase [ubiquinone] 1 subunit C2 [K03968]
- CNR1 (112908382): cannabinoid receptor 1 [K04277]
- CACNA1A (112908114): voltage-dependent P/Q-type calcium channel subunit alpha-1A [K04344]
- PRKACA (112908063): cAMP-dependent protein kinase catalytic subunit alpha [K04345; EC 2.7.11.11]
- PRKACB (112924478): cAMP-dependent protein kinase catalytic subunit beta isoform X1 [K04345; EC 2.7.11.11]
- GNG14 (112908054): putative guanine nucleotide-binding protein G(I)/G(S)/G(O) subunit gamma-14 [K04347]
- GNG12 (112910524): guanine nucleotide-binding protein G(I)/G(S)/G(O) subunit gamma-12 [K04347]
- MAPK1 (112907501): mitogen-activated protein kinase 1 [K04371; EC 2.7.11.24]
- MAPK3 (112929340): mitogen-activated protein kinase 3 [K04371; EC 2.7.11.24]
- MAPK9 (112911881): mitogen-activated protein kinase 9 isoform X1 [K04440; EC 2.7.11.24]
- MAPK8 (112913098): mitogen-activated protein kinase 8 isoform X1 [K04440; EC 2.7.11.24]
- MAPK10 (112919676): mitogen-activated protein kinase 10 isoform X1 [K04440; EC 2.7.11.24]
- MAPK14 (112913931): mitogen-activated protein kinase 14 isoform X1 [K04441; EC 2.7.11.24]
- MAPK13 (112913932): mitogen-activated protein kinase 13 isoform X1 [K04441; EC 2.7.11.24]
- MAPK12 (112935862): mitogen-activated protein kinase 12 [K04441; EC 2.7.11.24]
- MAPK11 (112935863): mitogen-activated protein kinase 11 [K04441; EC 2.7.11.24]
- GNAO1 (112929627): guanine nucleotide-binding protein G(o) subunit alpha [K04534]
- GNB1 (112926168): guanine nucleotide-binding protein G(I)/G(S)/G(T) subunit beta-1 [K04536]
- GNB2 (112935784): guanine nucleotide-binding protein G(I)/G(S)/G(T) subunit beta-2 [K04537]
- GNB4 (112926221): guanine nucleotide-binding protein subunit beta-4 [K04538]
- GNB5 (112917058): guanine nucleotide-binding protein subunit beta-5 [K04539]
- GNG3 (112924362): guanine nucleotide-binding protein G(I)/G(S)/G(O) subunit gamma-3 [K04540]
- GNG4 (112927368): guanine nucleotide-binding protein G(I)/G(S)/G(O) subunit gamma-4 [K04541]
- GNG5 (112924480): guanine nucleotide-binding protein G(I)/G(S)/G(O) subunit gamma-5 [K04542]
- GNG7 (112935630): guanine nucleotide-binding protein G(I)/G(S)/G(O) subunit gamma-7 [K04543]
- GNG8 (112931311): guanine nucleotide-binding protein G(I)/G(S)/G(O) subunit gamma-8 [K04544]
- GNG10 (112915336): guanine nucleotide-binding protein G(I)/G(S)/G(O) subunit gamma-10 [K04545]
- GNG13 (112909060): guanine nucleotide-binding protein G(I)/G(S)/G(O) subunit gamma-13 [K04547]
- GNGT1 (112923836): guanine nucleotide-binding protein G(T) subunit gamma-T1 [K04548]
- GNGT2 (112917839): guanine nucleotide-binding protein G(I)/G(S)/G(O) subunit gamma-T2 [K04549]
- GRM1 (112919501): metabotropic glutamate receptor 1 isoform X1 [K04603]
- GRM5 (112932312): LOW QUALITY PROTEIN: metabotropic glutamate receptor 5 [K04604]
- GNAI2 (112911158): guanine nucleotide-binding protein G(i) subunit alpha-2 isoform X1 [K04630]
- GNAI3 (112918267): guanine nucleotide-binding protein G(k) subunit alpha [K04630]
- GNAI1 (112925393): guanine nucleotide-binding protein G(i) subunit alpha-1 isoform X1 [K04630]
- 112922087: guanine nucleotide-binding protein G(q) subunit alpha [K04634]
- CACNA1B (112911427): voltage-dependent N-type calcium channel subunit alpha-1B [K04849]
- CACNA1C (112917426): voltage-dependent L-type calcium channel subunit alpha-1C isoform X1 [K04850]
- CACNA1D (112910069): voltage-dependent L-type calcium channel subunit alpha-1D isoform X1 [K04851]
- CACNA1F (112907237): voltage-dependent L-type calcium channel subunit alpha-1F isoform X1 [K04853]
- CACNA1S (112934538): voltage-dependent L-type calcium channel subunit alpha-1S [K04857]
- ITPR1 (112913302): inositol 1,4,5-trisphosphate receptor type 1 [K04958]
- ITPR2 (112917203): inositol 1,4,5-trisphosphate receptor type 2 [K04959]
- ITPR3 (112913900): inositol 1,4,5-trisphosphate receptor type 3 isoform X1 [K04960]
- KCNJ3 (112916497): potassium inwardly-rectifying channel subfamily J member 3 [K04997]
- KCNJ5 (112920124): potassium inwardly-rectifying channel subfamily J member 5 [K04999]
- KCNJ6 (112911377): potassium inwardly-rectifying channel subfamily J member 6 [K05000]
- KCNJ9 (112910103): potassium inwardly-rectifying channel subfamily J member 9 [K05002]
- GABRA5 (112907087): gamma-aminobutyric acid receptor subunit alpha-5 isoform X1 [K05175]
- GABRA3 (112909782): gamma-aminobutyric acid receptor subunit alpha-3 [K05175]
- GABRA1 (112926565): gamma-aminobutyric acid receptor subunit alpha-1 [K05175]
- GABRA6 (112928630): gamma-aminobutyric acid receptor subunit alpha-6 [K05175]
- GABRA4 (112933395): gamma-aminobutyric acid receptor subunit alpha-4 [K05175]
- GABRA2 (112933396): gamma-aminobutyric acid receptor subunit alpha-2 isoform X1 [K05175]
- GABRB3 (112907091): gamma-aminobutyric acid receptor subunit beta-3 [K05181]
- GABRB2 (112926572): gamma-aminobutyric acid receptor subunit beta-2 isoform X1 [K05181]
- GABRB1 (112933346): gamma-aminobutyric acid receptor subunit beta-1 [K05181]
- GABRD (112926171): gamma-aminobutyric acid receptor subunit delta isoform X1 [K05184]
- GABRE (112909798): gamma-aminobutyric acid receptor subunit epsilon [K05185]
- GABRG3 (112907104): gamma-aminobutyric acid receptor subunit gamma-3 [K05186]
- GABRG2 (112926546): gamma-aminobutyric acid receptor subunit gamma-2 isoform X1 [K05186]
- GABRG1 (112933340): gamma-aminobutyric acid receptor subunit gamma-1 [K05186]
- GABRP (112926250): gamma-aminobutyric acid receptor subunit pi isoform X1 [K05189]
- GABRR1 (112908394): gamma-aminobutyric acid receptor subunit rho-1 [K05190]
- GABRR2 (112908407): gamma-aminobutyric acid receptor subunit rho-2 [K05190]
- GABRR3 (112913665): LOW QUALITY PROTEIN: gamma-aminobutyric acid receptor subunit rho-3 [K05190]
- GABRQ (112909794): gamma-aminobutyric acid receptor subunit theta [K05192]
- GRIA1 (112927052): glutamate receptor 1 [K05197]
- GRIA2 (112926917): glutamate receptor 2 isoform X1 [K05198]
- GRIA3 (112934436): glutamate receptor 3 isoform X1 [K05199]
- GRIA4 (112925947): glutamate receptor 4 isoform X1 [K05200]
- PLCB2 (112919942): 1-phosphatidylinositol 4,5-bisphosphate phosphodiesterase beta-2 isoform X1 [K05858; EC 3.1.4.11]
- PLCB3 (112924037): 1-phosphatidylinositol 4,5-bisphosphate phosphodiesterase beta-3 [K05858; EC 3.1.4.11]
- PLCB4 (112930053): 1-phosphatidylinositol 4,5-bisphosphate phosphodiesterase beta-4 isoform X1 [K05858; EC 3.1.4.11]
- PLCB1 (112930054): 1-phosphatidylinositol 4,5-bisphosphate phosphodiesterase beta-1 isoform X1 [K05858; EC 3.1.4.11]
- GNB3 (112917330): guanine nucleotide-binding protein G(I)/G(S)/G(T) subunit beta-3 isoform X1 [K07825]
- GNG2 (112921436): guanine nucleotide-binding protein G(I)/G(S)/G(O) subunit gamma-2 [K07826]
- ADCY1 (112911455): adenylate cyclase type 1 [K08041; EC 4.6.1.1]
- ADCY2 (112934273): adenylate cyclase type 2 [K08042; EC 4.6.1.1]
- ADCY3 (112908545): adenylate cyclase type 3 [K08043; EC 4.6.1.1]
- ADCY4 (112926558): adenylate cyclase type 4 isoform X1 [K08044; EC 4.6.1.1]
- ADCY5 (112913504): adenylate cyclase type 5 [K08045; EC 4.6.1.1]
- ADCY6 (112921089): adenylate cyclase type 6 [K08046; EC 4.6.1.1]
- ADCY7 (112929565): adenylate cyclase type 7 [K08047; EC 4.6.1.1]
- ADCY8 (112915982): adenylate cyclase type 8 isoform X1 [K08048; EC 4.6.1.1]
- ADCY9 (112923266): adenylate cyclase type 9 [K08049; EC 4.6.1.1]
- NDUFB11 (112907284): NADH dehydrogenase [ubiquinone] 1 beta subcomplex subunit 11, mitochondrial [K11351]
- NDUFA12 (112930692): NADH dehydrogenase [ubiquinone] 1 alpha subcomplex subunit 12 [K11352]
- NDUFA13 (112912796): NADH dehydrogenase [ubiquinone] 1 alpha subcomplex subunit 13 [K11353]
- PTGS2 (112921830): prostaglandin G/H synthase 2 [K11987; EC 1.14.99.1]
- SLC17A8 (112930695): vesicular glutamate transporter 3 [K12302]
- SLC17A7 (112931290): vesicular glutamate transporter 1 [K12302]
- SLC17A6 (112934720): vesicular glutamate transporter 2 isoform X1 [K12302]
- ABHD6 (112909732): monoacylglycerol lipase ABHD6 [K13700; EC 3.1.1.23]
- DAGLB (112909968): sn1-specific diacylglycerol lipase beta isoform X1 [K13806; EC 3.1.1.116]
- DAGLA (112911097): sn1-specific diacylglycerol lipase alpha [K13806; EC 3.1.1.116]
- NAPEPLD (112925355): N-acyl-phosphatidylethanolamine-hydrolyzing phospholipase D [K13985; EC 3.1.4.54]
- SLC32A1 (112928131): vesicular inhibitory amino acid transporter [K15015]
- RIMS1 (112914118): LOW QUALITY PROTEIN: regulating synaptic membrane exocytosis protein 1 [K15291]
- 112914762: fatty-acid amide hydrolase 1-like [K15528; EC 3.5.1.99]
- 112914763: fatty-acid amide hydrolase 1 [K15528; EC 3.5.1.99]
- PRKCB (112908300): protein kinase C beta type isoform X1 [K19662; EC 2.7.11.13]
- PRKCG (112909321): protein kinase C gamma type isoform X1 [K19663; EC 2.7.11.13]

The pathway described above: Retrograde endocannabinoid signaling - Vulpes vulpes (red fox)
KEGG pathway vvp04723
Class: Organismal Systems > Nervous system

Endogenous cannabinoids (endocannabinoids) serve as retrograde messengers at synapses in various regions of the brain. The family of endocannabinoids includes at least five derivatives of arachidonic acid; the two best characterized are arachydonoyl ethanolamide (anandamide, AEA) and 2-arachydonoil glycerol (2AG). They are released from postsynaptic neurons upon postsynaptic depolarization and/or receptor activation. The released endocannabinoids then activate the CB1 receptors (CB1R) at presynaptic terminals and suppress the release of inhibitory transmitter GABA (depolarization-induced suppression of inhibition, DSI) or excitatory transmitter glutamate (depolarization-induced suppression of excitation, DSE) by inhibiting Ca2+ channels. Besides the well-known expression of the CB1R in the plasma membrane, this receptor is also present in mitochondrial membranes, where it reduces the mitochondrial respiration and contributes to DSI. Whereas DSI and DSE result in short-term synaptic plasticity, endocannabinoids also mediate long-term synaptic changes (eCB-LTD). Persistent activation of CB1 receptors over a period of minutes triggers eCB-LTD by a RIM1alpha-dependent mechanism.
